# Novobiocin biosynthesis - Methylobacterium durans
KEGG pathway mets00401
Organism: Methylobacterium durans (Prokaryotes > Bacteria > Alphaproteobacteria > Methylobacterium)
The steps and any description are KEGG's general ones. This genome's genes are matched to them by orthology.
Class: Metabolism > Biosynthesis of other secondary metabolites

Reactions
  L-Tyrosine <=> 3-(4-Hydroxyphenyl)pyruvate. L-Tyrosine + 2-Oxoglutarate <=> 3-(4-Hydroxyphenyl)pyruvate + L-Glutamate (R00734, EC 2.6.1.1, 2.6.1.9). Catalysed by aspartate aminotransferase: DK389_15185, DK389_07170; histidinol-phosphate aminotransferase: DK389_10905.
  Prephenate => 3-(4-Hydroxyphenyl)pyruvate. Prephenate + NAD+ <=> 3-(4-Hydroxyphenyl)pyruvate + CO2 + NADH + H+ (R01728, EC 1.3.1.12). Catalysed by cyclohexadieny/prephenate dehydrogenase: DK389_10900.
